# Biotin metabolism - Deinococcus sonorensis
KEGG pathway dsc00780
Organism: Deinococcus sonorensis (Prokaryotes > Bacteria > Deinococcota > Deinococcus)
Projected from a reference pathway through KEGG orthologs, so not all of it need apply to this organism.
Only part of this genome's gene assignments is listed here.
Class: Metabolism > Metabolism of cofactors and vitamins

Biotin (vitamin H or vitamin B7) is the essential cofactor of biotin-dependent carboxylases, such as pyruvate carboxylase and acetyl-CoA carboxylase. Mammals cannot synthesize biotin, while in bacteria, fungi, and plants it is synthesized from pimelate thioester through different pathways. In E. coli and many organisms, pimelate thioester is derived from malonyl-ACP. The pathway starts with the methylation to malonyl-ACP methyl ester, followed by the fatty acid chain elongation cycle to form pimeloyl-ACP methyl ester, which is then demethylated to form pimeloyl-ACP. Pimeloyl-ACP is converted to biotin through the final four steps in the biotin bicyclic ring assembly, which are conserved among biotin-producing organisms. In B. subtilis, biotin is derived from pimeloyl-ACP formed by oxidative cleavage of long-chain acyl-ACPs. Some bacteria synthesize biotin from pimeloyl-CoA derived from pimelate. Biotin is covalently attached to biotin-dependent carboxylase by biotin protein ligase, also known as holocarboxylase synthase in mammals, to form an active holocarboxylase. After degradation of the biotinylated carboxylase into biocytin, it is further degraded by biotinidase to release free biotin, which is recycled in holocarboxylase synthesis. Biotin is catabolized by beta-oxidation of the valeric acid side chain or oxidation of sulfur in the heterocyclic ring.

Pimeloyl-ACP biosynthesis, BioC-BioH pathway, malonyl-ACP => pimeloyl-ACP (module M00572, partly present)
(1) Malonyl-[acyl-carrier protein] => Malonyl-[acp] methyl ester. Reaction R09543.
(2) Malonyl-[acp] methyl ester => 3-Ketoglutaryl-[acp] methyl ester. Malonyl-[acp] methyl ester + Malonyl-[acyl-carrier protein] <=> 3-Ketoglutaryl-[acp] methyl ester + CO2 + Acyl-carrier protein (R10115, EC 2.3.1.179). Catalysed by 3-oxoacyl-[acyl-carrier-protein] synthase II: fabF (ABOD76_08995).
(3) 3-Ketoglutaryl-[acp] methyl ester => 3-Hydroxyglutaryl-[acp] methyl ester. 3-Ketoglutaryl-[acp] methyl ester + NADPH + H+ <=> 3-Hydroxyglutaryl-[acp] methyl ester + NADP+ (R10116, EC 1.1.1.100). Catalysed by 3-oxoacyl-[acyl-carrier protein] reductase: ABOD76_01510, ABOD76_20390.
(4) 3-Hydroxyglutaryl-[acp] methyl ester => Enoylglutaryl-[acp] methyl ester. 3-Hydroxyglutaryl-[acp] methyl ester <=> Enoylglutaryl-[acp] methyl ester + H2O (R10117, EC 4.2.1.59). Catalysed by 3-hydroxyacyl-[acyl-carrier-protein] dehydratase: fabZ (ABOD76_10925).
(5) Enoylglutaryl-[acp] methyl ester => Glutaryl-[acp] methyl ester. Reaction R10118.
(6) Glutaryl-[acp] methyl ester => 3-Ketopimeloyl-[acp] methyl ester. Glutaryl-[acp] methyl ester + Malonyl-[acyl-carrier protein] <=> 3-Ketopimeloyl-[acp] methyl ester + CO2 + Acyl-carrier protein (R10119, EC 2.3.1.179). Catalysed by 3-oxoacyl-[acyl-carrier-protein] synthase II: fabF.
(7) 3-Ketopimeloyl-[acp] methyl ester => 3-Hydroxypimeloyl-[acp] methyl ester. 3-Ketopimeloyl-[acp] methyl ester + NADPH + H+ <=> 3-Hydroxypimeloyl-[acp] methyl ester + NADP+ (R10120, EC 1.1.1.100). Catalysed by 3-oxoacyl-[acyl-carrier protein] reductase: ABOD76_01510, ABOD76_20390.
(8) 3-Hydroxypimeloyl-[acp] methyl ester => Enoylpimeloyl-[acp] methyl ester. 3-Hydroxypimeloyl-[acp] methyl ester <=> Enoylpimeloyl-[acp] methyl ester + H2O (R10121, EC 4.2.1.59). Catalysed by 3-hydroxyacyl-[acyl-carrier-protein] dehydratase: fabZ.
(9) Enoylpimeloyl-[acp] methyl ester => Pimeloyl-[acyl-carrier protein] methyl ester. Reaction R10122.
(10) Pimeloyl-[acyl-carrier protein] methyl ester => Pimeloyl-[acyl-carrier protein]. Reaction R09725.
